L-methionine biosynthesis via salvage pathway in Ferruginivarius sediminum

Class: Amino-acid biosynthesis. Proteins placed by automatic annotation (unreviewed entries).

Sub-pathway: S-methyl-5-thio-alpha-D-ribose 1-phosphate from S-methyl-5'-thioadenosine (phosphorylase route)
Step 1 of 1: S-methyl-5'-thioadenosine phosphorylase (EC 2.4.2.28). Genes: mtnP (DRB17_13650, A0A369T7M8)
  S-methyl-5'-thioadenosine + phosphate = 5-(methylsulfanyl)-alpha-D-ribose 1-phosphate + adenine [RHEA:11852]

Sub-pathway: L-methionine from S-methyl-5-thio-alpha-D-ribose 1-phosphate
Step 1 of 6: S-methyl-5-thioribose-1-phosphate isomerase (EC 5.3.1.23). Genes: mtnA (DRB17_13645, A0A369T7J1)
  5-(methylsulfanyl)-alpha-D-ribose 1-phosphate = 5-(methylsulfanyl)-D-ribulose 1-phosphate [RHEA:19989]
  5-deoxy-alpha-D-ribose 1-phosphate = 5-deoxy-D-ribulose 1-phosphate [RHEA:61296]
